Flavobacterium_frigidarium_S12_bc09__testmultiplegenomes.RAST.fbamodel (TheMEMOLab/SalmonMicrobialGenomeAtlas_SMGA): Propanoate metabolism
Organism: Flavobacterium frigidarium
5 reactions and 7 genes.
The model file names no subsystems; reactions are grouped by the subsystem or pathway that their identifiers have in BiGG, VMH, KEGG or MetaCyc, so a group may be only a fragment of its pathway.

- Glycerone-phosphate => Phosphate + 2-Oxopropanal in the cytosol_0. glycerone phosphate phosphate lyase methylglyoxal forming (EC 4.2.3.3), encoded by Flavobacterium_frigidarium_S12_bc09__testmultiplegenomes.RAST.CDS.1989.
- NADPH + H+ + 2-Oxopropanal <=> NADP + Acetol in the cytosol_0. aldose reductase (methylglyoxal) (EC 1.1.1.-), encoded by Flavobacterium_frigidarium_S12_bc09__testmultiplegenomes.RAST.CDS.50.
- CoA + Propionyladenylate => AMP + H+ + Propionyl-CoA in the cytosol_0. Propionyladenylate CoA propionyltransferase (EC 6.2.1.1, 6.2.1.17), encoded by Flavobacterium_frigidarium_S12_bc09__testmultiplegenomes.RAST.CDS.1479 or Flavobacterium_frigidarium_S12_bc09__testmultiplegenomes.RAST.CDS.2881 or Flavobacterium_frigidarium_S12_bc09__testmultiplegenomes.RAST.CDS.2882.
- Phosphate + Propionyl-CoA <=> CoA + Propionyl phosphate in the cytosol_0. propanoyl CoA phosphate propanoyltransferase (EC 2.3.1.-, 2.3.1.222, 2.3.1.8), encoded by Flavobacterium_frigidarium_S12_bc09__testmultiplegenomes.RAST.CDS.1054.
- NADH + H+ + Propanal <=> NAD + Optal in the cytosol_0. Propane-1,3-diol:NAD+ 1-oxidoreductase (EC 1.1.1.1, 1.1.1.202), encoded by Flavobacterium_frigidarium_S12_bc09__testmultiplegenomes.RAST.CDS.2844.